Pathway: Fructose and mannose metabolism - Paraurantiacibacter namhicola
KEGG pathway anh00051
Organism: Paraurantiacibacter namhicola (Prokaryotes > Bacteria > Alphaproteobacteria > Paraurantiacibacter)
The steps and any description are KEGG's general ones. This genome's genes are matched to them by orthology.
Class: Metabolism > Carbohydrate metabolism

GDP-Man biosynthesis, Fru-6P => GDP-Man (module M01000, complete in this genome):
(1) D-Fructose 6-phosphate <=> D-Mannose 6-phosphate. D-Mannose 6-phosphate <=> D-Fructose 6-phosphate (R00772, EC 5.3.1.8). Catalysed by mannose-6-phosphate isomerase: gmuF (A6F65_00095).
(2) D-Mannose 6-phosphate <=> D-Mannose 1-phosphate (R01818, EC 5.4.2.8). Catalysed by phosphomannomutase: algC (A6F65_00312).
(3) D-Mannose 1-phosphate => GDP-mannose. GTP + D-Mannose 1-phosphate <=> Diphosphate + GDP-mannose (R00885, EC 2.7.7.13). Catalysed by mannose-1-phosphate guanylyltransferase: algA (A6F65_00791).

GDP-L-Fuc biosynthesis, GDP-Man => GDP-L-Fuc (module M01016, complete in this genome):
(1) GDP-mannose => GDP-4-dehydro-6-deoxy-D-mannose. GDP-mannose <=> GDP-4-dehydro-6-deoxy-D-mannose + H2O (R00888, EC 4.2.1.47). Catalysed by GDPmannose 4,6-dehydratase: gmd (A6F65_00594).
(2) GDP-4-dehydro-6-deoxy-D-mannose => GDP-L-fucose. GDP-L-fucose + NADP+ <=> GDP-4-dehydro-6-deoxy-D-mannose + NADPH + H+ (R05692, EC 1.1.1.271). Catalysed by GDP-L-fucose synthase: fcl (A6F65_00593).

Further reactions:
* D-Fructose => D-Fructose 6-phosphate. ATP + D-Fructose <=> ADP + D-Fructose 6-phosphate (R00760, EC 2.7.1.4). Catalysed by fructokinase: gmuE (A6F65_00743).
* D-Fructose 1,6-bisphosphate => D-Fructose 6-phosphate. D-Fructose 1,6-bisphosphate + H2O <=> D-Fructose 6-phosphate + Orthophosphate (R00762, EC 3.1.3.11). Catalysed by fructose-1,6-bisphosphatase II / sedoheptulose-1,7-bisphosphatase: glpX (A6F65_00302).
* D-Fructose 6-phosphate <=> D-Fructose 1,6-bisphosphate. Diphosphate + D-Fructose 6-phosphate <=> Orthophosphate + D-Fructose 1,6-bisphosphate (R00764, EC 2.7.1.90). Catalysed by diphosphate-dependent phosphofructokinase: pfp (A6F65_00223).
* D-Fructose 1,6-bisphosphate <=> D-Glyceraldehyde 3-phosphate. D-Fructose 1,6-bisphosphate <=> Glycerone phosphate + D-Glyceraldehyde 3-phosphate (R01068, EC 4.1.2.13). Catalysed by fructose-bisphosphate aldolase, class I: fda (A6F65_01551).
* D-Glyceraldehyde 3-phosphate <=> Glycerone phosphate (R01015, EC 5.3.1.1). Catalysed by triosephosphate isomerase (TIM): tpiA (A6F65_01767).
* D-Fructose 1-phosphate <=> Glycerone phosphate + D-Glyceraldehyde (R02568, EC 4.1.2.13). Catalysed by fructose-bisphosphate aldolase, class I: fda.
* D-Mannose => D-Mannose 6-phosphate. Protein N(pi)-phospho-L-histidine + D-Mannose <=> Protein histidine + D-Mannose 6-phosphate (R02630, EC 2.7.1.191). Catalysed by mannose PTS system EIIA component: manX (A6F65_01169).
* D-Allose 6-phosphate <=> D-Allulose 6-phosphate (R09030, EC 5.3.1.6). Catalysed by ribose 5-phosphate isomerase B: rpiB (A6F65_01620).

Modules complete in this genome:
* GDP-L-Fuc biosynthesis, GDP-Man => GDP-L-Fuc (M01016)
* GDP-Man biosynthesis, Fru-6P => GDP-Man (M01000)
